A KEGG organism pathway
Organism: Sulfolobus acidocaldarius SUSAZ (Prokaryotes > Archaea > Thermoproteota > Sulfolobus)
Projected from a reference pathway through KEGG orthologs, so not all of it need apply to this organism.

Genes
* tfb (SUSAZ_03940): transcription initiation factor IIB [K03124]
* SUSAZ_06410: transcription initiation factor IIB 2 [K03124]
* SUSAZ_06385: TATA-box-binding protein [K03120]
* SUSAZ_02940: transcription factor [K03136]
* SUSAZ_00970: DEAD/DEAH box helicase [K10844; EC 5.6.2.3]

Name of this pathway: Basal transcription factors - Sulfolobus acidocaldarius SUSAZ
KEGG pathway sacs03022
Class: Genetic Information Processing > Transcription
